One subsystem of AGORA2 Enterobacter roggenkampii 35734, a genome-scale metabolic model of Enterobacter roggenkampii 35734, version 2.01: 5 reactions and 3 genes.

1. Propanoate:CoA ligase (AMP-forming) irreversible
   ATP + proton + Propionate -> Propinol adenylate + Diphosphate  (cytosol)
   Genes: LI67_RS02485

2. Propinol Adenylate:Coa Ligase (AMP-Forming) Ec:6.2.1.17 Ec:6.2.1.1
   Propinol adenylate + Coenzyme A <-> AMP + proton + Propanoyl-CoA  (cytosol)
   Genes: LI67_RS02485
   MetaNetX MNXR5630

3. ATP:(R)-Glycerate 3-Phosphotransferase Ec:2.7.1.31
   ATP + D-glycerate -> 3-Phospho-D-glycerate + ADP + proton  (cytosol)
   Genes: LI67_RS19010
   MetaNetX MNXR2756

4. Isocitrate:NADP+ Oxidoreductase (Decarboxylating) Ec:1.1.1.42
   Isocitrate + Nicotinamide adenine dinucleotide phosphate <-> oxalatosuccinate(3-) + proton + Nicotinamide adenine dinucleotide phosphate - reduced  (cytosol)
   Genes: LI67_RS09755
   KEGG R01899; MetaNetX MNXR105340

5. Oxalosuccinate:NADP+ Oxidoreductase (Decarboxylating) Ec:1.1.1.42
   oxalatosuccinate(3-) + proton -> 2-Oxoglutarate + Carbon dioxide  (cytosol)
   Genes: LI67_RS09755
   KEGG R00268; MetaNetX MNXR105305

Genes: LI67_RS09755, LI67_RS02485, LI67_RS19010

Subsystem: Unassigned